# beta-Lactam resistance - Bacterioplanes sanyensis
KEGG pathway bsan01501
Organism: Bacterioplanes sanyensis (Prokaryotes > Bacteria > other Gammaproteobacteria > Bacterioplanes)
Projected from a reference pathway through KEGG orthologs, so not all of it need apply to this organism.
Class: Human Diseases > Drug resistance: antimicrobial

Interactions and regulation (reference wiring, genes placed by orthology):
* Key: -> activation, -| inhibition, => induced expression, =| repressed expression, --- binding, -+- dissociation, ..> indirect effect, -/- lost interaction, ... state change.
* beta-Lactam antibiotics -| CHH28_01700 [mrcA]; mrdA; CHH28_00335 [ftsI]; the complex of CHH28_01545 [acrB] group (CHH28_01545 [acrB], CHH28_06405 [acrB], CHH28_15795 [acrB], CHH28_16000 [acrB], CHH28_16735 [acrB]) + CHH28_01540 [acrA] group (CHH28_01540 [acrA], CHH28_06410 [acrA], CHH28_15800 [acrA], CHH28_15995 [acrA], CHH28_16740 [acrA]) + CHH28_01990 [tolC]/CHH28_03195 [tolC]/CHH28_05695 [oprM]
* beta-Lactam antibiotics -> CHH28_12455 [ampG] (indirect effect)
* CHH28_12455 [ampG] -> CHH28_16995 [nagZ] (indirect effect)

Genes:
* CHH28_12455: AmpG family muropeptide MFS transporter [K08218]
* CHH28_16995: beta-N-acetylhexosaminidase [K01207; EC 3.2.1.52]
* CHH28_02950: RNA ligase RtcB family protein [K18148]
* CHH28_01540: efflux transporter periplasmic adaptor subunit [K03585]
* CHH28_06410: hypothetical protein [K03585]
* CHH28_15800: efflux transporter periplasmic adaptor subunit [K03585]
* CHH28_15995: efflux transporter periplasmic adaptor subunit [K03585]
* CHH28_16740: efflux transporter periplasmic adaptor subunit [K03585]
* CHH28_01545: hydrophobe/amphiphile efflux-1 family RND transporter [K18138]
* CHH28_06405: acriflavine resistance protein B [K18138]
* CHH28_15795: multidrug transporter AcrB [K18138]
* CHH28_16000: multidrug transporter AcrB [K18138]
* CHH28_16735: multidrug transporter [K18138]
* CHH28_05695: RND transporter [K18139]
* CHH28_01990: hypothetical protein [K12340]
* CHH28_03195: secretion protein [K12340]
* CHH28_01700: peptidase [K05366; EC 2.4.99.28, 3.4.16.4]
* mrdA (CHH28_19570): penicillin-binding protein 2 [K05515; EC 3.4.16.4]
* CHH28_00335: cell division protein [K03587; EC 3.4.16.4]
